# Amino acid metabolism > serine group amino acid biosynthesis > non-photorespiratory serine

Organism: Physcomitrium patens
Source: MapMan bin assignment (MapMan store resource 542)

Amino acid metabolism > serine group amino acid biosynthesis > non-photorespiratory serine > phosphoglycerate dehydrogenase (4):
pp3c11_15420v3.1 pp3c1_7910v3.1 pp3c7_10960v3.1 pp3c7_19020v3.1

Amino acid metabolism > serine group amino acid biosynthesis > non-photorespiratory serine > phosphoserine aminotransferase (1):
pp3c9_15390v3.1

Amino acid metabolism > serine group amino acid biosynthesis > non-photorespiratory serine > phosphoserine phosphatase (1):
pp3c8_16890v3.1

Identifier: 4.4.1
Parent bin: Amino acid metabolism > serine group amino acid biosynthesis
Child terms with annotated genes: Amino acid metabolism > serine group amino acid biosynthesis > non-photorespiratory serine > phosphoglycerate dehydrogenase (4); Amino acid metabolism > serine group amino acid biosynthesis > non-photorespiratory serine > phosphoserine aminotransferase (1); Amino acid metabolism > serine group amino acid biosynthesis > non-photorespiratory serine > phosphoserine phosphatase (1)
